Pyruvate fermentation to lactate in Buphagus erythrorhynchus

Class: Fermentation. Proteins placed by automatic annotation (unreviewed entries).

Sub-pathway: (S)-lactate from pyruvate
Step 1 of 1: L-lactate dehydrogenase (EC 1.1.1.27). Genes: Ldhb (BUPERY_R02416, A0A7L3H3D8), Ldha (BUPERY_R00573, A0A7L3HLE1)
  (S)-lactate + NAD(+) = pyruvate + NADH + H(+) [RHEA:23444]
